L-proline biosynthesis in Fonsecaea erecta

Class: Amino-acid biosynthesis. Proteins placed by automatic annotation (unreviewed entries).

Sub-pathway: L-glutamate 5-semialdehyde from L-glutamate
Step 2 of 2: glutamate-5-semialdehyde dehydrogenase (EC 1.2.1.41). Genes: AYL99_07543 (A0A178ZGY9)
  L-glutamate 5-semialdehyde + phosphate + NADP(+) = L-glutamyl 5-phosphate + NADPH + H(+) [RHEA:19541]

Sub-pathway: L-glutamate 5-semialdehyde from L-ornithine
Step 1 of 1: ornithine aminotransferase (EC 2.6.1.13). Genes: AYL99_08354 (A0A178ZDS4), AYL99_00529 (A0A178ZXX8)
  a 2-oxocarboxylate + L-ornithine = L-glutamate 5-semialdehyde + an L-alpha-amino acid [RHEA:13877]

Sub-pathway: L-proline from L-glutamate 5-semialdehyde
Step 1 of 1: pyrroline-5-carboxylate reductase (EC 1.5.1.2). Genes: AYL99_01187 (A0A179A248)
  L-proline + NADP(+) = (S)-1-pyrroline-5-carboxylate + NADPH + 2 H(+) [RHEA:14109]

Not placed at a step:
Other members. Genes: AYL99_08364 (A0A178ZDT4), AYL99_04322 (A0A178ZQL3)
